Pathway: Lipopolysaccharide biosynthesis - Hymenobacter aerilatus
KEGG pathway haei00540
Organism: Hymenobacter aerilatus (Prokaryotes > Bacteria > Bacteroidota > Hymenobacter)
Projected from a reference pathway through KEGG orthologs, so not all of it need apply to this organism.
Class: Metabolism > Glycan biosynthesis and metabolism

[KDO2-lipid A biosynthesis, Raetz pathway, LpxL-LpxM type (module M00060, partly present)]
1) UDP-N-acetyl-alpha-D-glucosamine => UDP-3-O-(3-hydroxytetradecanoyl)-N-acetylglucosamine. (3R)-3-Hydroxytetradecanoyl-[acyl-carrier protein] + UDP-N-acetyl-alpha-D-glucosamine <=> Acyl-carrier protein + UDP-3-O-(3-hydroxytetradecanoyl)-N-acetylglucosamine (R04567, EC 2.3.1.129). Catalysed by UDP-N-acetylglucosamine acyltransferase: lpxA (MUN82_09015).
2) UDP-3-O-(3-hydroxytetradecanoyl)-N-acetylglucosamine => UDP-3-O-(3-hydroxytetradecanoyl)-D-glucosamine. UDP-3-O-(3-hydroxytetradecanoyl)-N-acetylglucosamine + H2O <=> UDP-3-O-(3-hydroxytetradecanoyl)-D-glucosamine + Acetate (R04587, EC 3.5.1.108). Catalysed by UDP-3-O-[3-hydroxymyristoyl] N-acetylglucosamine deacetylase / 3-hydroxyacyl-[acyl-carrier-protein] dehydratase: MUN82_09010.
3) UDP-3-O-(3-hydroxytetradecanoyl)-D-glucosamine => UDP-2,3-bis(3-hydroxytetradecanoyl)glucosamine. UDP-3-O-(3-hydroxytetradecanoyl)-D-glucosamine + (3R)-3-Hydroxytetradecanoyl-[acyl-carrier protein] <=> UDP-2,3-bis(3-hydroxytetradecanoyl)glucosamine + Acyl-carrier protein (R04550, EC 2.3.1.191). Catalysed by UDP-3-O-[3-hydroxymyristoyl] glucosamine N-acyltransferase: lpxD (MUN82_09005).
4) UDP-2,3-bis(3-hydroxytetradecanoyl)glucosamine => Lipid X. UDP-2,3-bis(3-hydroxytetradecanoyl)glucosamine + H2O <=> UMP + Lipid X (R04549, EC 3.6.1.54). Catalysed by UDP-2,3-diacylglucosamine hydrolase: MUN82_00075.
5) UDP-2,3-bis(3-hydroxytetradecanoyl)glucosamine + Lipid X => Lipid A disaccharide. UDP-2,3-bis(3-hydroxytetradecanoyl)glucosamine + Lipid X <=> UDP + Lipid A disaccharide (R04606, EC 2.4.1.182). Catalysed by lipid-A-disaccharide synthase: lpxB (MUN82_02735).
6) Lipid A disaccharide => 2,3,2'3'-Tetrakis(3-hydroxytetradecanoyl)-D-glucosaminyl-1,6-beta-D-glucosamine 1,4'-bisphosphate. ATP + Lipid A disaccharide <=> ADP + 2,3,2'3'-Tetrakis(3-hydroxytetradecanoyl)-D-glucosaminyl-1,6-beta-D-glucosamine 1,4'-bisphosphate (R04657, EC 2.7.1.130). Catalysed by tetraacyldisaccharide 4'-kinase: lpxK (MUN82_06250).
7) 2,3,2'3'-Tetrakis(3-hydroxytetradecanoyl)-D-glucosaminyl-1,6-beta-D-glucosamine 1,4'-bisphosphate => 3-Deoxy-D-manno-octulosonyl-lipid IV(A). 2,3,2'3'-Tetrakis(3-hydroxytetradecanoyl)-D-glucosaminyl-1,6-beta-D-glucosamine 1,4'-bisphosphate + CMP-3-deoxy-D-manno-octulosonate <=> 3-Deoxy-D-manno-octulosonyl-lipid IV(A) + CMP (R04658, EC 2.4.99.12). Catalysed by 3-deoxy-D-manno-octulosonic-acid transferase: MUN82_09275.
8) 3-Deoxy-D-manno-octulosonyl-lipid IV(A) => KDO2-lipid IVA. 3-Deoxy-D-manno-octulosonyl-lipid IV(A) + CMP-3-deoxy-D-manno-octulosonate <=> KDO2-lipid IVA + CMP (R05074, EC 2.4.99.13). Catalysed by 3-deoxy-D-manno-octulosonic-acid transferase: MUN82_09275.
9) KDO2-lipid IVA => Lauroyl-KDO2-lipid IV(A). Dodecanoyl-[acyl-carrier protein] + KDO2-lipid IVA <=> Lauroyl-KDO2-lipid IV(A) + Acyl-carrier protein (R05146, EC 2.3.1.241). Catalysed by Kdo2-lipid IVA lauroyltransferase/acyltransferase: MUN82_13265.
10) Lauroyl-KDO2-lipid IV(A) => KDO2-lipid A. Reaction R05075. No gene is listed for this step.

[Further reactions]
  D-Arabinose 5-phosphate => 3-Deoxy-D-manno-octulosonate 8-phosphate. 3-Deoxy-D-manno-octulosonate 8-phosphate + Orthophosphate <=> Phosphoenolpyruvate + D-Arabinose 5-phosphate + H2O (R03254, EC 2.5.1.55). Catalysed by 2-dehydro-3-deoxyphosphooctonate aldolase (KDO 8-P synthase): kdsA (MUN82_12990).
  3-Deoxy-D-manno-octulosonate 8-phosphate => 3-Deoxy-D-manno-octulosonate. 3-Deoxy-D-manno-octulosonate 8-phosphate + H2O <=> 3-Deoxy-D-manno-octulosonate + Orthophosphate (R03350, EC 3.1.3.45). Catalysed by 3-deoxy-D-manno-octulosonate 8-phosphate phosphatase (KDO 8-P phosphatase): MUN82_15030.
  3-Deoxy-D-manno-octulosonate => CMP-3-deoxy-D-manno-octulosonate. CTP + 3-Deoxy-D-manno-octulosonate <=> Diphosphate + CMP-3-deoxy-D-manno-octulosonate (R03351, EC 2.7.7.38). Catalysed by 3-deoxy-manno-octulosonate cytidylyltransferase (CMP-KDO synthetase): kdsB (MUN82_05215).
  Sedoheptulose 7-phosphate <=> D-glycero-beta-D-manno-Heptose 7-phosphate (R05645, EC 5.3.1.28). Catalysed by D-sedoheptulose 7-phosphate isomerase: lpcA (MUN82_15255).
  D-glycero-beta-D-manno-Heptose 7-phosphate => D-glycero-beta-D-manno-Heptose 1,7-bisphosphate. ATP + D-glycero-beta-D-manno-Heptose 7-phosphate <=> ADP + D-glycero-beta-D-manno-Heptose 1,7-bisphosphate (R05646, EC 2.7.1.167). Catalysed by D-glycero-beta-D-manno-heptose-7-phosphate kinase: MUN82_02010.
  D-glycero-beta-D-manno-Heptose 1,7-bisphosphate => D-glycero-beta-D-manno-Heptose 1-phosphate. D-glycero-beta-D-manno-Heptose 1,7-bisphosphate + H2O <=> D-glycero-beta-D-manno-Heptose 1-phosphate + Orthophosphate (R05647, EC 3.1.3.82). Catalysed by D-glycero-D-manno-heptose 1,7-bisphosphate phosphatase: MUN82_02865.
  D-glycero-beta-D-manno-Heptose 1-phosphate => ADP-D-glycero-beta-D-manno-heptose. ATP + D-glycero-beta-D-manno-Heptose 1-phosphate <=> Diphosphate + ADP-D-glycero-beta-D-manno-heptose (R05644, EC 2.7.7.70). Catalysed by D-glycero-beta-D-manno-heptose 1-phosphate adenylyltransferase: rfaE2 (MUN82_17925).
  ADP-D-glycero-beta-D-manno-heptose <=> ADP-L-glycero-beta-D-manno-heptose (R05176, EC 5.1.3.20). Catalysed by ADP-L-glycero-D-manno-heptose 6-epimerase: rfaD (MUN82_02715).
  Sedoheptulose 7-phosphate <=> D-glycero-alpha-D-manno-Heptose 7-phosphate (R09769, EC 5.3.1.28). Catalysed by D-sedoheptulose 7-phosphate isomerase: lpcA.
  D-glycero-alpha-D-manno-Heptose 1,7-bisphosphate => D-glycero-alpha-D-manno-Heptose 1-phosphate. D-glycero-alpha-D-manno-Heptose 1,7-bisphosphate + H2O <=> D-glycero-alpha-D-manno-Heptose 1-phosphate + Orthophosphate (R09771, EC 3.1.3.83). Catalysed by D-glycero-D-manno-heptose 1,7-bisphosphate phosphatase: MUN82_02865.
  Octadecanoyl-[acyl-carrier protein] + H. pylori KDO2-lipid IVA <=> Stearoyl-KDO2-lipid IVA + Acyl-carrier protein (R12193, EC 2.3.1.-). Catalysed by Kdo2-lipid IVA lauroyltransferase/acyltransferase: MUN82_13265.
  D-Arabinose 5-phosphate <=> D-Ribulose 5-phosphate (R01530, EC 5.3.1.13). Catalysed by arabinose-5-phosphate isomerase: MUN82_00025.
  3-Deoxy-D-manno-octulosonyl-lipid IV(A) + CMP-3-deoxy-D-manno-octulosonate <=> Di[3-deoxy-D-manno-octulosonyl]-lipid IV(A) + CMP (R06285, EC 2.4.99.13). Catalysed by 3-deoxy-D-manno-octulosonic-acid transferase: MUN82_09275.

[Other genes on the map]
  MUN82_00450: glycosyltransferase family 9 protein [K02843; EC 2.4.99.24]
  MUN82_00455: glycosyltransferase family 9 protein [K02843; EC 2.4.99.24]
  MUN82_02830: glycosyltransferase family 9 protein [K02849; EC 2.4.99.25]
